One subsystem of EMBL GEMs Nocardiopsis trehalosi NBRC 14201, a genome-scale metabolic model of Nocardiopsis trehalosi NBRC 14201: 16 reactions and 18 genes.
The model file names no subsystems; reactions are grouped by the subsystem or pathway that their identifiers have in BiGG, VMH, KEGG or MetaCyc, so a group may be only a fragment of its pathway.

- Allantoate + H2O <=> (-)-Ureidoglycolate + Urea in the cytosol. Allantoate amidinohydrolase  reversible (EC 3.5.3.4), encoded by WP_067965248.1 or WP_067974946.1.
- ATP + Alpha-D-Ribose 5-phosphate <=> AMP + H+ + 5-Phospho-alpha-D-ribose 1-diphosphate in the cytosol. Phosphoribosylpyrophosphate synthetase (EC 2.7.6.1), encoded by WP_067965718.1.
- ATP + 5-Phospho-alpha-D-ribose 1-diphosphate => Diphosphate + 1-(5-Phosphoribosyl)-ATP in the cytosol. ATP phosphoribosyltransferase (EC 2.4.2.17), encoded by WP_067974458.1.
- H2O + 1-(5-Phosphoribosyl)-ATP => H+ + Diphosphate + 1-(5-Phosphoribosyl)-AMP in the cytosol. Phosphoribosyl-ATP pyrophosphatase (EC 3.6.1.31), encoded by WP_067974469.1.
- H2O + 1-(5-Phosphoribosyl)-AMP => 1-(5-Phosphoribosyl)-5-[(5-phosphoribosylamino)methylideneamino]imidazole-4-carboxamide in the cytosol. Phosphoribosyl-AMP cyclohydrolase (EC 3.5.4.19), encoded by WP_067971069.1.
- 1-(5-Phosphoribosyl)-5-[(5-phosphoribosylamino)methylideneamino]imidazole-4-carboxamide <=> 5-[(5-phospho-1-deoxyribulos-1-ylamino)methylideneamino]-1-(5-phosphoribosyl)imidazole-4-carboxamide in the cytosol. 1-(5-phosphoribosyl)-5-[(5-phosphoribosylamino)methylideneamino)imidazole-4-carboxamide isomerase (EC 5.3.1.16), encoded by WP_067971058.1.
- L-Glutamine + 5-[(5-phospho-1-deoxyribulos-1-ylamino)methylideneamino]-1-(5-phosphoribosyl)imidazole-4-carboxamide => 5-Amino-1-(5-Phospho-D-ribosyl)imidazole-4-carboxamide + D-erythro-1-(Imidazol-4-yl)glycerol 3-phosphate + L-Glutamate + H+ in the cytosol. Imidazole-glycerol-3-phosphate synthase (EC 4.1.3.-), encoded by WP_067971061.1.
- D-erythro-1-(Imidazol-4-yl)glycerol 3-phosphate => H2O + 3-(Imidazol-4-yl)-2-oxopropyl phosphate in the cytosol. Imidazoleglycerol-phosphate dehydratase (EC 4.2.1.19), encoded by WP_067971054.1.
- L-Glutamate + 3-(Imidazol-4-yl)-2-oxopropyl phosphate => 2-Oxoglutarate + L-Histidinol phosphate in the cytosol. Histidinol-phosphate transaminase (EC 2.6.1.9), encoded by WP_067971052.1 or WP_067973373.1 or WP_067975340.1.
- H2O + L-Histidinol phosphate => L-Histidinol + Phosphate in the cytosol. Histidinol-phosphatase (EC 3.1.3.15), no gene assigned.
- H2O + L-Histidinol + 2 NAD+ => 3 H+ + L-Histidine + 2 NADH in the cytosol. Histidinol dehydrogenase (EC 1.1.1.23), encoded by WP_067971050.1.
- L-Histidine => Ammonium + Urocanate in the cytosol. Histidase r (EC 4.3.1.3), encoded by WP_067965244.1.
- H2O + Urocanate => 4-Imidazolone-5-propanoate in the cytosol. Urocanase (EC 4.2.1.49), encoded by WP_067965246.1.
- H2O + 4-Imidazolone-5-propanoate => H+ + N-Formimidoyl-L-glutamate in the cytosol. Imidazolonepropionase (EC 3.5.2.7), encoded by WP_067965252.1 or WP_067968940.1.
- 2 H+ + H2O + N-Formimidoyl-L-glutamate => Ammonia + N-Formyl-L-glutamate in the cytosol. FORGLUIH (EC 3.5.3.13), encoded by WP_067965250.1.
- H2O + N-Formyl-L-glutamate => Formate + L-Glutamate + 2 H+ in the cytosol. N-Formyl-L-glutamate amidohydrolase (EC 3.5.1.68), no gene assigned.

Genes: WP_067965248.1, WP_067974946.1, WP_067974458.1, WP_067965250.1, WP_067965244.1, WP_067971050.1, WP_067971052.1, WP_067973373.1, WP_067975340.1, WP_067971061.1, WP_067971054.1, WP_067965252.1, WP_067968940.1, WP_067971069.1, WP_067974469.1, WP_067971058.1, WP_067965718.1, WP_067965246.1

Subsystem: Histidine metabolism